L-threonine biosynthesis in Hyphomicrobium sulfonivorans

Class: Amino-acid biosynthesis. Proteins placed by automatic annotation (unreviewed entries).

Sub-pathway: L-threonine from L-aspartate
Step 1 of 5: aspartate kinase (EC 2.7.2.4). Genes: APY04_2111 (A0A120CV15)
  L-aspartate + ATP = 4-phospho-L-aspartate + ADP [RHEA:23776]
Step 2 of 5: aspartate-semialdehyde dehydrogenase (EC 1.2.1.11). Genes: asd (APY04_2512, A0A109BCM8)
  L-aspartate 4-semialdehyde + phosphate + NADP(+) = 4-phospho-L-aspartate + NADPH + H(+) [RHEA:24284]
Step 4 of 5: homoserine kinase (EC 2.7.1.39). Genes: thrB (APY04_3377, A0A120CTC1)
  L-homoserine + ATP = O-phospho-L-homoserine + ADP + H(+) [RHEA:13985]
Step 5 of 5: threonine synthase (EC 4.2.3.1). Genes: APY04_2353 (A0A109BEN5)
  O-phospho-L-homoserine + H2O = L-threonine + phosphate [RHEA:10840]

Not placed at a step:
Other members. Genes: APY04_1794 (A0A109BGM8)
